Organism: Natronincola peptidivorans. Proteins placed by automatic annotation (unreviewed entries).

Member: phosphatidylglycerol--prolipoprotein diacylglyceryl transferase (EC 2.5.1.145). Genes: lgt (SAMN05660297_00065, A0A1H9Y7S4), lgt (SAMN05660297_01252, A0A1I0BG70)
  L-cysteinyl-[prolipoprotein] + a 1,2-diacyl-sn-glycero-3-phospho-(1'-sn-glycerol) = an S-1,2-diacyl-sn-glyceryl-L-cysteinyl-[prolipoprotein] + sn-glycerol 1-phosphate + H(+) [RHEA:56712]

Pathway: lipoprotein biosynthesis (diacylglyceryl transfer) (protein modification) in Natronincola peptidivorans.
